Protoheme biosynthesis in Novosphingobium olei

Class: Porphyrin-containing compound metabolism. Proteins placed by automatic annotation (unreviewed entries).

Sub-pathway: protoheme from protoporphyrin-IX
Step 1 of 1: protoporphyrin ferrochelatase (EC 4.98.1.1); coproporphyrin ferrochelatase (EC 4.99.1.9). Genes: hemH (HHL27_12020, A0A7Y0BPS8)
  heme b + 2 H(+) = protoporphyrin IX + Fe(2+) [RHEA:22584]
  Fe-coproporphyrin III + 2 H(+) = coproporphyrin III + Fe(2+) [RHEA:49572]
